Organism: Candidatus Uabimicrobium amorphum. Proteins placed by automatic annotation (unreviewed entries).

Other members. Genes: UABAM_05883 (A0A5S9ISS7)

Pathway: purine nucleoside salvage (purine metabolism) in Candidatus Uabimicrobium amorphum.
